L-methionine biosynthesis via de novo pathway in Lentzea albidocapillata

Class: Amino-acid biosynthesis. Proteins placed by automatic annotation (unreviewed entries).

Sub-pathway: L-homoserine from L-aspartate
Step 1 of 3: aspartate kinase (EC 2.7.2.4). Genes: SAMN05660733_06310 (A0A1W2FID7)
  L-aspartate + ATP = 4-phospho-L-aspartate + ADP [RHEA:23776]
Step 2 of 3: aspartate-semialdehyde dehydrogenase (EC 1.2.1.11). Genes: asd (SAMN05660733_06309, A0A1W2FHE9)
  L-aspartate 4-semialdehyde + phosphate + NADP(+) = 4-phospho-L-aspartate + NADPH + H(+) [RHEA:24284]
Step 3 of 3: homoserine dehydrogenase (EC 1.1.1.3). Genes: SAMN05660733_07490 (A0A1W2FPR1)
  L-homoserine + NAD(+) = L-aspartate 4-semialdehyde + NADH + H(+) [RHEA:15757]
  L-homoserine + NADP(+) = L-aspartate 4-semialdehyde + NADPH + H(+) [RHEA:15761]

Sub-pathway: L-methionine from L-homocysteine (MetH route)
Step 1 of 1: methionine synthase (EC 2.1.1.13). Genes: SAMN05660733_02547 (A0A1W2CZQ2), SAMN05660733_03260 (A0A1W2DNR5)
  (6S)-5-methyl-5,6,7,8-tetrahydrofolate + L-homocysteine = (6S)-5,6,7,8-tetrahydrofolate + L-methionine [RHEA:11172]
